7,8-dihydroneopterin triphosphate biosynthesis in Actinopolymorpha singaporensis

Class: Cofactor biosynthesis. Proteins placed by automatic annotation (unreviewed entries).

Sub-pathway: 7,8-dihydroneopterin triphosphate from GTP
Step 1 of 1: GTP cyclohydrolase I (EC 3.5.4.16). Genes: folE (SAMN04489717_2031, A0A1H1QIW4)
  GTP + H2O = 7,8-dihydroneopterin 3'-triphosphate + formate + H(+) [RHEA:17473]
